Selenocompound metabolism - Vicugna pacos (alpaca)
KEGG pathway vpc00450
Organism: Vicugna pacos (alpaca) (Eukaryotes > Animals > Mammals > Artiodactyla)
The steps and any description are KEGG's general ones. This genome's genes are matched to them by orthology.
Class: Metabolism > Metabolism of other amino acids

[Reactions]
* L-Selenocysteine => L-Alanine + Hydrogen selenide. L-Selenocysteine + Reduced acceptor <=> Hydrogen selenide + L-Alanine + Acceptor (R03599, EC 4.4.1.16). Catalysed by selenocysteine lyase: SCLY (102527234).
* Hydrogen selenide => Selenophosphoric acid. ATP + Hydrogen selenide + H2O <=> AMP + Selenophosphoric acid + Orthophosphate (R03595, EC 2.7.9.3). Catalysed by selenide, water dikinase: SEPHS2 (102529823), SEPHS1 (102542152).
* O-Phosphoseryl-tRNA(Sec) + Selenophosphoric acid => L-Selenocysteinyl-tRNA(Sec). O-Phosphoseryl-tRNA(Sec) + Selenophosphoric acid + H2O <=> L-Selenocysteinyl-tRNA(Sec) + 2 Orthophosphate (R08224, EC 2.9.1.2). Catalysed by O-phospho-L-seryl-tRNASec:L-selenocysteinyl-tRNA synthase: SEPSECS (102525456).
* Dimethyl selenide <=> Trimethylselenonium. S-Adenosyl-L-methionine + Dimethyl selenide <=> S-Adenosyl-L-homocysteine + Trimethylselenonium (R09370, EC 2.1.1.96). Catalysed by methyltransferase: INMT (102537199).
* Selenate => Adenylyl selenate. ATP + Selenate <=> Diphosphate + Adenylyl selenate (R04929, EC 2.7.7.4). Catalysed by 3'-phosphoadenosine 5'-phosphosulfate synthase: PAPSS2 (102539749), PAPSS1 (102544703).
* Se-Methyl-L-selenocysteine => Methaneselenol. Se-Methyl-L-selenocysteine + H2O <=> Pyruvate + Ammonia + Methaneselenol (R09366, EC 4.4.1.1, 4.4.1.13). Catalysed by kynurenine---oxoglutarate transaminase / cysteine-S-conjugate beta-lyase / glutamine---phenylpyruvate transaminase: KYAT1 (102537136), KYAT3 (102543857); cystathionine gamma-lyase: CTH (102526369).
* Se-Methyl-L-selenocysteine => Methylselenopyruvate. Se-Methyl-L-selenocysteine + 4-Methylthio-2-oxobutanoic acid <=> Methylselenopyruvate + L-Methionine (R09373, EC 2.6.1.-). Catalysed by kynurenine---oxoglutarate transaminase / cysteine-S-conjugate beta-lyase / glutamine---phenylpyruvate transaminase: KYAT1, KYAT3.
* L-Selenocystathionine => Selenohomocysteine. L-Selenocystathionine + H2O <=> Selenohomocysteine + Ammonia + Pyruvate (R04941, EC 4.4.1.13). Catalysed by kynurenine---oxoglutarate transaminase / cysteine-S-conjugate beta-lyase / glutamine---phenylpyruvate transaminase: KYAT1, KYAT3.
* Selenohomocysteine => L-Selenomethionine. Selenohomocysteine + 5-Methyltetrahydropteroyltri-L-glutamate <=> L-Selenomethionine + Tetrahydropteroyltri-L-glutamate (R09365, EC 2.1.1.13). Catalysed by 5-methyltetrahydrofolate--homocysteine methyltransferase: MTR (102524848).
* L-Selenomethionine => Methaneselenol. L-Selenomethionine + H2O <=> Methaneselenol + Ammonia + 2-Oxobutanoate (R04770, EC 4.4.1.1). Catalysed by cystathionine gamma-lyase: CTH.
* L-Selenomethionine => Selenomethionyl-tRNA(Met). ATP + L-Selenomethionine + tRNA(Met) <=> AMP + Diphosphate + Selenomethionyl-tRNA(Met) (R04773, EC 6.1.1.10). Catalysed by methionyl-tRNA synthetase: MARS1 (102526866), MARS2 (102540288).
* Selenite => Hydrogen selenide. Hydrogen selenide + 3 NADP+ + 3 H2O <=> Selenite + 3 NADPH + 5 H+ (R03596, EC 1.8.1.9). Catalysed by thioredoxin reductase (NADPH): TXNRD2 (102527130), TXNRD3 (102534756), TXNRD1 (102545462).
* L-Seryl-tRNA(Sec) => O-Phosphoseryl-tRNA(Sec). L-Seryl-tRNA(Sec) + ATP <=> O-Phosphoseryl-tRNA(Sec) + ADP (R08223, EC 2.7.1.164). Catalysed by O-phosphoseryl-tRNA(Sec) kinase: PSTK (102529762).
* Methylselenic acid => Methaneselenol. 2 NADPH + 2 H+ + Methylselenic acid <=> 2 NADP+ + 2 H2O + Methaneselenol (R09372, EC 1.8.1.9). Catalysed by thioredoxin reductase (NADPH): TXNRD2, TXNRD3, TXNRD1.
